ATP-dependent chromatin remodeling - Dictyostelium discoideum (cellular slime mold)
KEGG pathway ddi03082
Organism: Dictyostelium discoideum (cellular slime mold) (Eukaryotes > Protists > Amoebozoa > Dictyostelia)
Genes are placed on KEGG's reference pathway by orthology. The organism may not use every step.
Class: Genetic Information Processing > Chromosome

Genes
* isw (DDB_G0292948): ATP-dependent chromatin-remodelling factor [K11654; EC 5.6.2.-]
* ybl1 (DDB_G0272222): DNA polymerase epsilon p17 subunit 3 [K02326; EC 2.7.7.7]
* rbbD (DDB_G0282529): WD-40 repeat-containing protein [K10752]
* DDB_G0268024: histone deacetylase family protein [K06067; EC 3.5.1.98]
* DDB_G0285205: CHR group protein [K11647; EC 5.6.2.-]
* DDB_G0271052: CHR group protein [K11647; EC 5.6.2.-]
* DDB_G0279373: CHE group protein [K11648]
* DDB_G0277033: SWIRM domain-containing protein [K11649]
* snf12-1 (DDB_G0273203): CHC group protein [K11650]
* snf12-2 (DDB_G0273725): CHC group protein [K11650]
* act22 (DDB_G0275023): hypothetical protein [K05692]
* act16 (DDB_G0272248): hypothetical protein [K05692]
* act15 (DDB_G0272520): hypothetical protein [K05692]
* act12 (DDB_G0274129): hypothetical protein [K05692]
* act2 (DDB_G0274133): hypothetical protein [K05692]
* act6 (DDB_G0274135): hypothetical protein [K05692]
* act14 (DDB_G0274137): hypothetical protein [K05692]
* act20 (DDB_G0274285): hypothetical protein [K05692]
* act21 (DDB_G0274561): hypothetical protein [K05692]
* act13 (DDB_G0274599): hypothetical protein [K05692]
* act9 (DDB_G0274601): hypothetical protein [K05692]
* act19 (DDB_G0274727): hypothetical protein [K05692]
* act7 (DDB_G0280545): hypothetical protein [K05692]
* act11 (DDB_G0288879): hypothetical protein [K05692]
* act4 (DDB_G0289005): hypothetical protein [K05692]
* act1 (DDB_G0289553): hypothetical protein [K05692]
* act5 (DDB_G0289663): hypothetical protein [K05692]
* act10 (DDB_G0289811): hypothetical protein [K05692]
* act3 (DDB_G0289487): hypothetical protein [K05692]
* act23 (DDB_G0268744): hypothetical protein [K05692]
* act18 (DDB_G0289489): hypothetical protein [K05692]
* act24 (DDB_G0289505): hypothetical protein [K05692]
* act17 (DDB_G0274131): hypothetical protein [K05692]
* act8 (DDB_G0269234): hypothetical protein [K05692]
* arpD (DDB_G0280887): actin related protein 4 [K11340]
* ino80 (DDB_G0292358): CHR group protein [K11665; EC 5.6.2.-]
* uch2 (DDB_G0285527): peptidase C12 family protein [K05610; EC 3.4.19.12]
* rvb1 (DDB_G0293226): AAA ATPase domain-containing protein [K04499; EC 5.6.2.4]
* rvb2 (DDB_G0280775): AAA ATPase domain-containing protein [K11338; EC 5.6.2.3]
* arpE (DDB_G0291728): actin related protein 5 [K11672]
* arpG (DDB_G0287779): actin related protein 8 [K11673]
* DDB_G0267638: CHR group protein [K11661; EC 5.6.2.-]
* DDB_G0279563: hypothetical protein [K11341]
* H2AX (DDB_G0279667): histone H2A [K11251]
* H2Av3 (DDB_G0289197): histone H2A domain-containing protein [K11251]
* H2Av1 (DDB_G0289187): histone H2A domain-containing protein [K11251]
* H2AZ (DDB_G0286747): histone H2A [K11251]
* arpF (DDB_G0287007): actin related protein 6 [K11662]
* DDB_G0284961: hypothetical protein [K11663]
* tra1 (DDB_G0281947): PIKK family protein kinase [K08874]
* DDB_G0283075: NuA4 histone H4 acetyltransferase complex subunit [K11339]
* DDB_G0274581: BRD group protein [K11321]
* DDB_G0285275: hypothetical protein [K11344]
